A KEGG organism pathway
Organism: Solibaculum mannosilyticum (Prokaryotes > Bacteria > Clostridia > Solibaculum)
Genes are placed on KEGG's reference pathway by orthology. The organism may not use every step.
Only part of this genome's gene assignments is listed here.

## Reactions
L-Leucine <=> 4-Methyl-2-oxopentanoate. L-Leucine + 2-Oxoglutarate <=> 4-Methyl-2-oxopentanoate + L-Glutamate (R01090, EC 2.6.1.42). Catalysed by branched-chain amino acid aminotransferase: ilvK (C12CBH8_06270).
L-Valine <=> 3-Methyl-2-oxobutanoic acid. L-Valine + 2-Oxoglutarate <=> 3-Methyl-2-oxobutanoic acid + L-Glutamate (R01214, EC 2.6.1.42). Catalysed by branched-chain amino acid aminotransferase: ilvK.
L-Isoleucine <=> (S)-3-Methyl-2-oxopentanoic acid. L-Isoleucine + 2-Oxoglutarate <=> (S)-3-Methyl-2-oxopentanoic acid + L-Glutamate (R02199, EC 2.6.1.42). Catalysed by branched-chain amino acid aminotransferase: ilvK.

The pathway described above: Valine, leucine and isoleucine degradation - Solibaculum mannosilyticum
KEGG pathway sman00280
Class: Metabolism > Amino acid metabolism
